SNCB
Organism: Homo sapiens
Evidence: text mining, prediction, high-throughput screens or automatic expansion of pathway diagrams; not curated as such by hand
Identifier: Q16143
Protein name: Beta-synuclein

Text-mined or predicted regulation:
1. Transcription factors without a cited paper, each regulates transcription of SNCB: CTCF, EGR1, ESR1, ETS1, FOXA1, MITF, TFAP2C [PAZAR, DoRothEA confidence D]; MBD2 [HOCOMOCO, ReMap, DoRothEA confidence C]